Organism: Aspergillus oryzae RIB40. Proteins placed by automatic annotation (unreviewed entries).

Sub-pathway: xanthine from guanine
Step 1 of 1: guanine deaminase (EC 3.5.4.3). Genes: AO090023000256 (Q2UHY8)
  guanine + H2O + H(+) = xanthine + NH4(+) [RHEA:14665]

Pathway: guanine degradation (purine metabolism) in Aspergillus oryzae RIB40.
